A KEGG organism pathway
Organism: Bifidobacterium scardovii (Prokaryotes > Bacteria > Actinomycetota > Bifidobacterium)
Genes are placed on KEGG's reference pathway by orthology. The organism may not use every step.

[Interactions and regulation (reference wiring, genes placed by orthology)]
* BBSC_2294 [ptsI] activates BBSC_2295 [ptsH] by phosphorylation.
* BBSC_2295 [ptsH] activates BBSC_0343 [nagE], BBSC_2180 [bglF]/BBSC_0574 [bglF]/BBSC_0704 [bglF] and the complex of BBSC_2539 [ulaA] + BBSC_2540 [ulaB] by phosphorylation.
* BBSC_0343 [nagE] is linked to N-Acetyl-D-glucosamine 6-phosphate (relation type not given).
* BBSC_2180 [bglF]/BBSC_0574 [bglF]/BBSC_0704 [bglF] is linked to Arbutin 6-phosphate/Salicin 6-phosphate (relation type not given).
* The complex of BBSC_2539 [ulaA] + BBSC_2540 [ulaB] is linked to L-Ascorbate 6-phosphate (relation type not given).
* BBSC_2295 [ptsH] activates BBSC_0783 [fruA]/BBSC_0782 [fruAb]/BBSC_0781 [fruB] by phosphorylation.
* N-Acetyl-D-glucosamine is linked to BBSC_0343 [nagE] (relation type not given).
* Arbutin/Salicin is linked to BBSC_2180 [bglF]/BBSC_0574 [bglF]/BBSC_0704 [bglF] (relation type not given).
* Ascorbate is linked to the complex of BBSC_2539 [ulaA] + BBSC_2540 [ulaB] (relation type not given).

[Genes]
* BBSC_2294: PTS system enzyme I [K08483; EC 2.7.3.9]
* BBSC_2295: phosphocarrier protein HPr [K02784]
* BBSC_0343: PTS system N-acetylglucosamine-specific IIBC components [K02804; EC 2.7.1.193]
* BBSC_0342: putative PTS system IIA component [K20108; EC 2.7.1.208]
* BBSC_2180: PTS system beta-glucoside-specific IIBC components [K02757; EC 2.7.1.-]
* BBSC_0574: PTS system glucose-specific IIABC components [K02757; EC 2.7.1.-]
* BBSC_0704: PTS system beta-glucoside-specific IIABC components [K02757; EC 2.7.1.-]
* BBSC_2540: PTS system IIB component [K02822; EC 2.7.1.194]
* BBSC_2539: PTS system IIC component [K03475]
* BBSC_0783: PTS system IIC component [K02770; EC 2.7.1.202]
* BBSC_0782: PTS system IIB component [K02769; EC 2.7.1.202]
* BBSC_0781: PTS system IIA component [K02768; EC 2.7.1.202]

The pathway described above: Phosphotransferase system (PTS) - Bifidobacterium scardovii
KEGG pathway bsca02060
Class: Environmental Information Processing > Membrane transport

The phosphoenolpyruvate (PEP)-dependent phosphotransferase system (PTS) is a major mechanism used by bacteria for uptake of carbohydrates, particularly hexoses, hexitols, and disaccharides, where the source of energy is from PEP. The PTS consists of two general components, enzyme I (EI) and histidine phosphocarrier protein (HPr), and of membrane-bound sugar specific permeases (enzymes II). Each enzyme II (EII) complex consists of one or two hydrophobic integral membrane domains (domains C and D) and two hydrophilic domains (domains A and B). EII complexes may exist as distinct proteins or as a single multidomain protein. The PTS catalyzes the uptake of carbohydrates and their conversion into their respective phosphoesters during transport. There are four successive phosphoryl transfers in the PTS. Initial autophosphorylation of EI, using PEP as a substrate, is followed by transfer of the phosphoryl group from EI to HPr. EIIA catalyzes the self-phosphoryl transfer from HPr after which the phosphoryl group is transferred to histidine or cysteine residues of EIIB. The sugar is transported through the membrane-bound EIIC and is phosphorylated by the appropriate sugar-specific EIIB.
